Styrene degradation - Vibrio breoganii
KEGG pathway vbr00643
Organism: Vibrio breoganii (Prokaryotes > Bacteria > other Gammaproteobacteria > Vibrio)
The steps and any description are KEGG's general ones. This genome's genes are matched to them by orthology.
Class: Metabolism > Xenobiotics biodegradation and metabolism

Reactions
* Acrylamide => Acrylic acid. Acrylic acid + Ammonia <=> Acrylamide + H2O (R05551, EC 3.5.1.4). Catalysed by amidase: A6E01_17800.
* 2-Phenylacetamide => Phenylacetic acid. 2-Phenylacetamide + H2O <=> Phenylacetic acid + Ammonia (R02540, EC 3.5.1.4). Catalysed by amidase: A6E01_17800.
* Phenylacetonitrile => Phenylacetic acid. Phenylacetonitrile + 2 H2O <=> Phenylacetic acid + Ammonia (R07855, EC 3.5.5.1). Catalysed by nitrilase: A6E01_05890, A6E01_14295.
